Organism: Thiorhodococcus minor. Proteins placed by automatic annotation (unreviewed entries).

Sub-pathway: glycine from L-serine
Step 1 of 1: glycine hydroxymethyltransferase (EC 2.1.2.1). Genes: glyA (G3446_11310, A0A6M0JZH7)
  (6R)-5,10-methylene-5,6,7,8-tetrahydrofolate + glycine + H2O = (6S)-5,6,7,8-tetrahydrofolate + L-serine [RHEA:15481]

Pathway: glycine biosynthesis (amino-acid biosynthesis) in Thiorhodococcus minor.
